Purine nucleotide biosynthesis in Klebsiella terrigena

Class: Purine metabolism. Proteins placed by automatic annotation (unreviewed entries).

Other members. Genes: purR_1 (NCTC9997_02754, A0A1V2BJV1)
